Pathway: Taurine and hypotaurine metabolism - Pseudomonas cucumis
KEGG pathway pcuc00430
Organism: Pseudomonas cucumis (Prokaryotes > Bacteria > other Gammaproteobacteria > Pseudomonas)
Projected from a reference pathway through KEGG orthologs, so not all of it need apply to this organism.
Only part of this genome's gene assignments is listed here.
Class: Metabolism > Metabolism of other amino acids

Reactions:
- Acetyl-CoA <=> Acetyl phosphate. Acetyl-CoA + Orthophosphate <=> CoA + Acetyl phosphate (R00230, EC 2.3.1.8). Catalysed by phosphate acetyltransferase: pta (PSH97_04295).
- L-Glutamate => 2-Oxoglutarate. L-Glutamate + NAD+ + H2O <=> 2-Oxoglutarate + Ammonia + NADH + H+ (R00243, EC 1.4.1.2). Catalysed by glutamate dehydrogenase: PSH97_12940.
- Taurine => 5-L-Glutamyl-taurine. (5-L-Glutamyl)-peptide + Taurine <=> Peptide + 5-L-Glutamyl-taurine (R01687, EC 2.3.2.2). Catalysed by gamma-glutamyltranspeptidase / glutathione hydrolase: ggt (PSH97_18200), ggt (PSH97_23470).
- Taurine => Aminoacetaldehyde + Sulfite. Taurine + 2-Oxoglutarate + Oxygen <=> Sulfite + Aminoacetaldehyde + Succinate + CO2 (R05320, EC 1.14.11.17). Catalysed by taurine dioxygenase: tauD (PSH97_01115).
